One subsystem of EMBL GEMs Dyadobacter alkalitolerans DSM 23607, a genome-scale metabolic model of Dyadobacter alkalitolerans DSM 23607: 3 reactions and 2 genes.
The model file names no subsystems; reactions are grouped by the subsystem or pathway that their identifiers have in BiGG, VMH, KEGG or MetaCyc, so a group may be only a fragment of its pathway.

reaction | equation | compartment | EC | gene rule | PMID
Glycerate kinase | ATP + (R)-Glycerate => 3-Phospho-D-glycerate + ADP + H+ | cytosol | 2.7.1.31 | WP_026630879.1 | -
Glycolate dehydrogenase (NAD) | Glyoxylate + H+ + NADH => Glycolate + NAD+ | cytosol | 1.1.1.79 | WP_026628364.1 | -
Glycolate dehydrogenase (NADP) | Glyoxylate + H+ + NADPH => Glycolate + NADP+ | cytosol | 1.1.1.79 | WP_026628364.1 | -

Subsystem: Glyoxylate Metabolism